Fatty acid degradation in Frankia symbiont subsp. Datisca glomerata
Subsystem of Path2Models BMID000000141038, a genome-scale metabolic model of Frankia symbiont subsp. Datisca glomerata. It holds 22 reactions and 32 genes.
The model assigns no subsystems; reactions are grouped by the KEGG pathway of their KEGG reaction, so a group may be only a fragment of its pathway. Arrows are two-way because the pipeline did not curate directions.

1. (S)-3-Hydroxybutanoyl-CoA hydro-lyase, EC 4.2.1.-, 4.2.1.116, 4.2.1.17, 4.2.1.55
   H2O + crotonoyl-CoA(4-) <=> (S)-3-hydroxybutanoyl-CoA(4-)  (intracellular)
   Genes: FsymDg_2076 or FsymDg_2116 or FsymDg_3794 or MetaCyc_GHLT_368_MONOMER or MetaCyc_GHLT_377_MONOMER or MetaCyc_GHLT_946_MONOMER or MetaCyc_GHLT_1769_MONOMER or MetaCyc_GHLT_2021_MONOMER or MetaCyc_GHLT_2035_MONOMER or MetaCyc_GHLT_2037_MONOMER or MetaCyc_GHLT_2065_MONOMER or MetaCyc_GHLT_3026_MONOMER or MetaCyc_GHLT_3031_MONOMER

2. (S)-3-Hydroxybutanoyl-CoA:NAD+ oxidoreductase, EC 1.1.1.157, 1.1.1.211, 1.1.1.35
   H(+) + NADH(2-) + acetoacetyl-CoA(4-) <=> (S)-3-hydroxybutanoyl-CoA(4-) + NAD(+)  (intracellular)
   Genes: FsymDg_2076 or FsymDg_2131 or FsymDg_3830

3. (S)-3-Hydroxybutanoyl-CoA 3-epimerase, EC 5.1.2.3
   (R)-3-hydroxybutanoyl-CoA(4-) <=> (S)-3-hydroxybutanoyl-CoA(4-)  (intracellular)
   Genes: FsymDg_2076 or MetaCyc_GHLT_1836_MONOMER or MetaCyc_GHLT_2094_MONOMER

4. (S)-hydroxyhexanoyl-CoA:NAD+ oxidoreductase, EC 1.1.1.211, 1.1.1.35
   H(+) + NADH(2-) + 3-oxohexanoyl-CoA <=> (S)-3-hydroxyhexanoyl-CoA + NAD(+)  (intracellular)
   Genes: FsymDg_2076

5. (S)-Hydroxyhexanoyl-CoA hydro-lyase, EC 4.2.1.-, 4.2.1.17, 4.2.1.74
   H2O + trans-hex-2-enoyl-CoA <=> (S)-3-hydroxyhexanoyl-CoA  (intracellular)
   Genes: FsymDg_2076 or FsymDg_2116 or FsymDg_3794

6. (S)-hydroxyoctanoyl-CoA:NAD+ oxidoreductase, EC 1.1.1.211, 1.1.1.35
   H(+) + NADH(2-) + 3-oxooctanoyl-CoA <=> (S)-3-hydroxyoctanoyl-CoA + NAD(+)  (intracellular)
   Genes: FsymDg_2076

7. (S)-Hydroxyoctanoyl-CoA hydro-lyase, EC 4.2.1.17, 4.2.1.74
   H2O + trans-oct-2-enoyl-CoA <=> (S)-3-hydroxyoctanoyl-CoA  (intracellular)
   Genes: FsymDg_2076 or FsymDg_2116 or FsymDg_3794

8. (S)-hydroxydecanoyl-CoA:NAD+ oxidoreductase, EC 1.1.1.211, 1.1.1.35
   H(+) + NADH(2-) + 3-oxodecanoyl-CoA <=> (S)-3-hydroxydecanoyl-CoA + NAD(+)  (intracellular)
   Genes: FsymDg_2076

9. (S)-Hydroxydecanoyl-CoA hydro-lyase, EC 4.2.1.17, 4.2.1.74
   H2O + trans-dec-2-enoyl-CoA <=> (S)-3-hydroxydecanoyl-CoA  (intracellular)
   Genes: FsymDg_2076 or FsymDg_2116 or FsymDg_3794 or MetaCyc_GHLT_368_MONOMER or MetaCyc_GHLT_377_MONOMER or MetaCyc_GHLT_946_MONOMER or MetaCyc_GHLT_1769_MONOMER or MetaCyc_GHLT_2021_MONOMER or MetaCyc_GHLT_2035_MONOMER or MetaCyc_GHLT_2037_MONOMER or MetaCyc_GHLT_2065_MONOMER or MetaCyc_GHLT_3026_MONOMER or MetaCyc_GHLT_3031_MONOMER or MetaCyc_GHLT_3824_MONOMER

10. (S)-3-hydroxydodecanoyl-CoA:NAD+ oxidoreductase, EC 1.1.1.211, 1.1.1.35
   H(+) + NADH(2-) + 3-oxolauroyl-CoA <=> (S)-3-hydroxylauroyl-CoA + NAD(+)  (intracellular)
   Genes: FsymDg_2076

11. (S)-3-Hydroxydodecanoyl-CoA hydro-lyase, EC 4.2.1.17, 4.2.1.74
   H2O + trans-dodec-2-enoyl-CoA(4-) <=> (S)-3-hydroxylauroyl-CoA  (intracellular)
   Genes: FsymDg_2076 or FsymDg_2116 or FsymDg_3794

12. primary_alcohol:NAD+ oxidoreductase, EC 1.1.1.1, 1.1.1.71
   H(+) + NADH(2-) + aldehyde <=> NAD(+) + a primary alcohol  (intracellular)
   Genes: FsymDg_0128 or FsymDg_0588 or MetaCyc_GHLT_598_MONOMER

13. (S)-3-Hydroxytetradecanoyl-CoA:NAD+ oxidoreductase, EC 1.1.1.211, 1.1.1.35
   H(+) + NADH(2-) + 3-oxotetradecanoyl-CoA <=> (S)-3-hydroxytetradecanoyl-CoA + NAD(+)  (intracellular)
   Genes: FsymDg_2076

14. (S)-3-Hydroxytetradecanoyl-CoA hydro-lyase, EC 4.2.1.17, 4.2.1.74
   H2O + trans-tetradec-2-enoyl-CoA <=> (S)-3-hydroxytetradecanoyl-CoA  (intracellular)
   Genes: FsymDg_2076 or FsymDg_2116 or FsymDg_3794

15. (S)-3-Hydroxyhexadecanoyl-CoA:NAD+ oxidoreductase, EC 1.1.1.211, 1.1.1.35
   H(+) + NADH(2-) + 3-oxopalmitoyl-CoA(4-) <=> NAD(+) + (S)-3-hydroxypalmitoyl-CoA  (intracellular)
   Genes: FsymDg_2076

16. (S)-3-Hydroxyhexadecanoyl-CoA hydro-lyase, EC 4.2.1.17, 4.2.1.74
   H2O + (E)-hexadec-2-enoyl-CoA <=> (S)-3-hydroxypalmitoyl-CoA  (intracellular)
   Genes: FsymDg_2076 or FsymDg_2116 or FsymDg_3794

17. Aldehyde:NAD+ oxidoreductase, EC 1.2.1.3, 1.2.1.5
   H2O + aldehyde + NAD(+) <=> 2 H(+) + NADH(2-) + fatty acid anion  (intracellular)
   Genes: MetaCyc_GHLT_879_MONOMER or MetaCyc_GHLT_1905_MONOMER or MetaCyc_GHLT_2729_MONOMER or MetaCyc_GHLT_3514_MONOMER

18. cis,cis-3,6-Dodecadienoyl-CoA delta3-cis-delta2-trans-isomerase, EC 5.3.3.8
   trans,cis-Lauro-2,6-dienoyl-CoA <=> cis,cis-3,6-Dodecadienoyl-CoA  (intracellular)
   Genes: FsymDg_2076

19. butanoyl-CoA:acetyl-CoA C-butanoyltransferase, EC 2.3.1.155, 2.3.1.16, 2.3.1.9
   CoA + 3-oxohexanoyl-CoA <=> acetyl-CoA(4-) + butanoyl-CoA  (intracellular)
   Genes: FsymDg_2075 or FsymDg_3822

20. Acetyl-CoA:acetyl-CoA C-acetyltransferase, EC 2.3.1.16, 2.3.1.9
   CoA + acetoacetyl-CoA(4-) <=> 2 acetyl-CoA(4-)  (intracellular)
   Genes: FsymDg_2075 or FsymDg_3822

21. Long-chain-fatty-acid:[acyl-carrier-protein] ligase (AMP-forming), EC 6.2.1.20
   ATP + oleate + holo-[acyl-carrier protein] <=> diphosphate(3-) + AMP + acyl-[acyl-carrier protein]  (intracellular)
   Genes: MetaCyc_GHLT_2913_MONOMER or MetaCyc_GHLT_2933_MONOMER or MetaCyc_GHLT_3047_MONOMER

22. Palmitate:CoA ligase (AMP-forming), EC 6.2.1.12, 6.2.1.3
   diphosphate(3-) + AMP + palmitoyl-CoA <=> palmitate + CoA + ATP  (intracellular)
   Genes: FsymDg_0180 or FsymDg_2903

Genes: FsymDg_2076, FsymDg_2131, FsymDg_3830, FsymDg_2116, FsymDg_3794, MetaCyc_GHLT_368_MONOMER, MetaCyc_GHLT_377_MONOMER, MetaCyc_GHLT_946_MONOMER, MetaCyc_GHLT_1769_MONOMER, MetaCyc_GHLT_2021_MONOMER, MetaCyc_GHLT_2035_MONOMER, MetaCyc_GHLT_2037_MONOMER, MetaCyc_GHLT_2065_MONOMER, MetaCyc_GHLT_3026_MONOMER, MetaCyc_GHLT_3031_MONOMER, MetaCyc_GHLT_1836_MONOMER, MetaCyc_GHLT_2094_MONOMER, FsymDg_2075, FsymDg_3822, MetaCyc_GHLT_3824_MONOMER, FsymDg_0128, FsymDg_0588, MetaCyc_GHLT_598_MONOMER, FsymDg_0180, FsymDg_2903, MetaCyc_GHLT_2913_MONOMER, MetaCyc_GHLT_2933_MONOMER, MetaCyc_GHLT_3047_MONOMER, MetaCyc_GHLT_879_MONOMER, MetaCyc_GHLT_1905_MONOMER, MetaCyc_GHLT_2729_MONOMER, MetaCyc_GHLT_3514_MONOMER